Transport in Lelliottia amnigena (part 2 of 3)
Subsystem of Lelliottia_amnigena_S18_bc18__testmultiplegenomes_RAST_fbamodel_SEED_model (TheMEMOLab/SalmonMicrobialGenomeAtlas_SMGA), a genome-scale metabolic model of Lelliottia amnigena. It holds 206 reactions and 466 genes.
The model file names no subsystems; reactions are grouped by the subsystem or pathway that their identifiers have in BiGG, VMH, KEGG or MetaCyc, so a group may be only a fragment of its pathway.

- H2O [cytosol_0] + ATP [cytosol_0] + Xylose [extracellular_0] -> ADP [cytosol_0] + Phosphate [cytosol_0] + H+ [cytosol_0] + Xylose [cytosol_0]. D xylose transport via ABC system, encoded by Lelliottia_amnigena_S18_bc18__testmultiplegenomes.RAST.CDS.3034 or Lelliottia_amnigena_S18_bc18__testmultiplegenomes.RAST.CDS.3033 or Lelliottia_amnigena_S18_bc18__testmultiplegenomes.RAST.CDS.3032.
- H+ [extracellular_0] + Xylose [extracellular_0] <-> H+ [cytosol_0] + Xylose [cytosol_0]. D-xylose transport in via proton symport, encoded by Lelliottia_amnigena_S18_bc18__testmultiplegenomes.RAST.CDS.1444.
- Glycine [extracellular_0] + H+ [extracellular_0] <-> Glycine [cytosol_0] + H+ [cytosol_0]. glycine transport in/out via proton symport (EC 2.A.3.1.-), encoded by Lelliottia_amnigena_S18_bc18__testmultiplegenomes.RAST.CDS.3528 or Lelliottia_amnigena_S18_bc18__testmultiplegenomes.RAST.CDS.3302.
- H+ [extracellular_0] + Deoxyuridine [extracellular_0] <-> H+ [cytosol_0] + Deoxyuridine [cytosol_0]. deoxyuridine transport in via proton symport (periplasm), encoded by Lelliottia_amnigena_S18_bc18__testmultiplegenomes.RAST.CDS.1936 or Lelliottia_amnigena_S18_bc18__testmultiplegenomes.RAST.CDS.1937.
- PPi [cytosol_0] + H+ [cytosol_0] -> PPi [extracellular_0] + H+ [extracellular_0]. phosphate ABC transporter permease protein, encoded by Lelliottia_amnigena_S18_bc18__testmultiplegenomes.RAST.CDS.2533.
- H+ [extracellular_0] + Putrescine [extracellular_0] -> H+ [cytosol_0] + Putrescine [cytosol_0]. Transport of putrescine extracellular, encoded by (Lelliottia_amnigena_S18_bc18__testmultiplegenomes.RAST.CDS.990 or Lelliottia_amnigena_S18_bc18__testmultiplegenomes.RAST.CDS.991) or Lelliottia_amnigena_S18_bc18__testmultiplegenomes.RAST.CDS.4169.
- Ornithine [cytosol_0] + Putrescine [extracellular_0] <-> Ornithine [extracellular_0] + Putrescine [cytosol_0]. putrescine/ornithine antiporter (periplasm), encoded by Lelliottia_amnigena_S18_bc18__testmultiplegenomes.RAST.CDS.4169.
- H2O [cytosol_0] + ATP [cytosol_0] + Ornithine [extracellular_0] -> ADP [cytosol_0] + Phosphate [cytosol_0] + Ornithine [cytosol_0] + H+ [cytosol_0]. ornithine transport via ABC system (EC 3.6.3.21), encoded by Lelliottia_amnigena_S18_bc18__testmultiplegenomes.RAST.CDS.1318 or Lelliottia_amnigena_S18_bc18__testmultiplegenomes.RAST.CDS.1317 or Lelliottia_amnigena_S18_bc18__testmultiplegenomes.RAST.CDS.1316 or Lelliottia_amnigena_S18_bc18__testmultiplegenomes.RAST.CDS.1313 or (Lelliottia_amnigena_S18_bc18__testmultiplegenomes.RAST.CDS.1315 or Lelliottia_amnigena_S18_bc18__testmultiplegenomes.RAST.CDS.1314).
- L-Arginine [extracellular_0] + Ornithine [cytosol_0] <-> L-Arginine [cytosol_0] + Ornithine [extracellular_0]. arginine/ornithine antiporter (periplasm), encoded by Lelliottia_amnigena_S18_bc18__testmultiplegenomes.RAST.CDS.3380 or Lelliottia_amnigena_S18_bc18__testmultiplegenomes.RAST.CDS.4984.
- L-Arginine [extracellular_0] + H+ [extracellular_0] <-> L-Arginine [cytosol_0] + H+ [cytosol_0]. ARGt2, encoded by unknown gene.
- H+ [extracellular_0] + L-Threonine [extracellular_0] <-> H+ [cytosol_0] + L-Threonine [cytosol_0]. THRt2, encoded by Lelliottia_amnigena_S18_bc18__testmultiplegenomes.RAST.CDS.2149 or Lelliottia_amnigena_S18_bc18__testmultiplegenomes.RAST.CDS.2148.
- H2O [cytosol_0] + ATP [cytosol_0] + Cd2+ [cytosol_0] -> ADP [cytosol_0] + Phosphate [cytosol_0] + H+ [cytosol_0] + Cd2+ [extracellular_0]. Cadmium translocating P type ATPase (EC 3.6.3.3, 3.6.3.46, 3.A.3.-.-), encoded by Lelliottia_amnigena_S18_bc18__testmultiplegenomes.RAST.CDS.2502 or Lelliottia_amnigena_S18_bc18__testmultiplegenomes.RAST.CDS.3926 or Lelliottia_amnigena_S18_bc18__testmultiplegenomes.RAST.CDS.2503.
- H+ [extracellular_0] + K+ [extracellular_0] + Cd2+ [cytosol_0] <-> H+ [cytosol_0] + K+ [cytosol_0] + Cd2+ [extracellular_0]. cadminum transport out via antiport, encoded by Lelliottia_amnigena_S18_bc18__testmultiplegenomes.RAST.CDS.4217 or Lelliottia_amnigena_S18_bc18__testmultiplegenomes.RAST.CDS.4218.
- H2O [cytosol_0] + ATP [cytosol_0] + Cbl [extracellular_0] -> ADP [cytosol_0] + Phosphate [cytosol_0] + H+ [cytosol_0] + Cbl [cytosol_0]. Cob(1)alamin transport via ABC system (periplasm) (EC 3.6.3.33), encoded by Lelliottia_amnigena_S18_bc18__testmultiplegenomes.RAST.CDS.2680 or (Lelliottia_amnigena_S18_bc18__testmultiplegenomes.RAST.CDS.3676 or Lelliottia_amnigena_S18_bc18__testmultiplegenomes.RAST.CDS.3677) or Lelliottia_amnigena_S18_bc18__testmultiplegenomes.RAST.CDS.4787 or Lelliottia_amnigena_S18_bc18__testmultiplegenomes.RAST.CDS.4812.
- H+ [extracellular_0] + Inosine [extracellular_0] <-> H+ [cytosol_0] + Inosine [cytosol_0]. INSt2r, encoded by Lelliottia_amnigena_S18_bc18__testmultiplegenomes.RAST.CDS.1936 or Lelliottia_amnigena_S18_bc18__testmultiplegenomes.RAST.CDS.1937.
- H2O [cytosol_0] + ATP [cytosol_0] + Glycerol-3-phosphate [extracellular_0] -> ADP [cytosol_0] + Phosphate [cytosol_0] + H+ [cytosol_0] + Glycerol-3-phosphate [cytosol_0]. ATP phosphohydrolase glycerol 3 phosphate importing (EC 3.6.3.20, 7.6.2.j), encoded by Lelliottia_amnigena_S18_bc18__testmultiplegenomes.RAST.CDS.2479 or Lelliottia_amnigena_S18_bc18__testmultiplegenomes.RAST.CDS.2482 or Lelliottia_amnigena_S18_bc18__testmultiplegenomes.RAST.CDS.2480 or Lelliottia_amnigena_S18_bc18__testmultiplegenomes.RAST.CDS.2481.
- H+ [extracellular_0] + Glycerol-3-phosphate [extracellular_0] <-> H+ [cytosol_0] + Glycerol-3-phosphate [cytosol_0]. glycerol-3-phosphate transport in via proton symport, encoded by Lelliottia_amnigena_S18_bc18__testmultiplegenomes.RAST.CDS.1236 or Lelliottia_amnigena_S18_bc18__testmultiplegenomes.RAST.CDS.1237.
- H2O [cytosol_0] + ATP [cytosol_0] + Urea [extracellular_0] -> ADP [cytosol_0] + Phosphate [cytosol_0] + H+ [cytosol_0] + Urea [cytosol_0]. Urea-ABC transport, encoded by Lelliottia_amnigena_S18_bc18__testmultiplegenomes.RAST.CDS.5453 or (Lelliottia_amnigena_S18_bc18__testmultiplegenomes.RAST.CDS.5457 or Lelliottia_amnigena_S18_bc18__testmultiplegenomes.RAST.CDS.5275 or Lelliottia_amnigena_S18_bc18__testmultiplegenomes.RAST.CDS.5458 or Lelliottia_amnigena_S18_bc18__testmultiplegenomes.RAST.CDS.5456 or Lelliottia_amnigena_S18_bc18__testmultiplegenomes.RAST.CDS.5276 or Lelliottia_amnigena_S18_bc18__testmultiplegenomes.RAST.CDS.5274) or (Lelliottia_amnigena_S18_bc18__testmultiplegenomes.RAST.CDS.5280 or Lelliottia_amnigena_S18_bc18__testmultiplegenomes.RAST.CDS.5452 or Lelliottia_amnigena_S18_bc18__testmultiplegenomes.RAST.CDS.5279) or (Lelliottia_amnigena_S18_bc18__testmultiplegenomes.RAST.CDS.5451 or Lelliottia_amnigena_S18_bc18__testmultiplegenomes.RAST.CDS.5281) or (Lelliottia_amnigena_S18_bc18__testmultiplegenomes.RAST.CDS.5277 or Lelliottia_amnigena_S18_bc18__testmultiplegenomes.RAST.CDS.5454 or Lelliottia_amnigena_S18_bc18__testmultiplegenomes.RAST.CDS.5455).
- H+ [extracellular_0] + Cytidine [extracellular_0] <-> H+ [cytosol_0] + Cytidine [cytosol_0]. Transport of cytidine extracellular, encoded by Lelliottia_amnigena_S18_bc18__testmultiplegenomes.RAST.CDS.1936 or Lelliottia_amnigena_S18_bc18__testmultiplegenomes.RAST.CDS.1937.
- Ca2+ [cytosol_0] + H+ [extracellular_0] <-> Ca2+ [extracellular_0] + H+ [cytosol_0]. calcium transport in/out via proton antiporter (EC 2.A.19.-.-), encoded by Lelliottia_amnigena_S18_bc18__testmultiplegenomes.RAST.CDS.2226 or Lelliottia_amnigena_S18_bc18__testmultiplegenomes.RAST.CDS.533.
- H+ [extracellular_0] + Thymidine [extracellular_0] <-> H+ [cytosol_0] + Thymidine [cytosol_0]. Transport of thymidine extracellular, encoded by Lelliottia_amnigena_S18_bc18__testmultiplegenomes.RAST.CDS.1936 or Lelliottia_amnigena_S18_bc18__testmultiplegenomes.RAST.CDS.1937.
- H+ [extracellular_0] + L-Arabinose [extracellular_0] <-> H+ [cytosol_0] + L-Arabinose [cytosol_0]. L-arabinose transport via proton symport, encoded by Lelliottia_amnigena_S18_bc18__testmultiplegenomes.RAST.CDS.1849.
- H2O [cytosol_0] + ATP [cytosol_0] + Cys-Gly [extracellular_0] -> ADP [cytosol_0] + Phosphate [cytosol_0] + H+ [cytosol_0] + Cys-Gly [cytosol_0]. oligopeptide transporting ATPase (EC 3.6.3.23, 3.A.1.5.-), encoded by Lelliottia_amnigena_S18_bc18__testmultiplegenomes.RAST.CDS.3071 or Lelliottia_amnigena_S18_bc18__testmultiplegenomes.RAST.CDS.3073 or Lelliottia_amnigena_S18_bc18__testmultiplegenomes.RAST.CDS.3069 or Lelliottia_amnigena_S18_bc18__testmultiplegenomes.RAST.CDS.3070 or Lelliottia_amnigena_S18_bc18__testmultiplegenomes.RAST.CDS.3072.
- H+ [extracellular_0] + GLCN [extracellular_0] <-> H+ [cytosol_0] + GLCN [cytosol_0]. D gluconate transport via proton symport reversible, encoded by Lelliottia_amnigena_S18_bc18__testmultiplegenomes.RAST.CDS.2447 or Lelliottia_amnigena_S18_bc18__testmultiplegenomes.RAST.CDS.2448.
- H2O [cytosol_0] + ATP [cytosol_0] + Ni2+ [extracellular_0] -> ADP [cytosol_0] + Phosphate [cytosol_0] + H+ [cytosol_0] + Ni2+ [cytosol_0]. nickel transport via ABC system (EC 3.6.3.24, 7.2.2.i), encoded by Lelliottia_amnigena_S18_bc18__testmultiplegenomes.RAST.CDS.4961 or (Lelliottia_amnigena_S18_bc18__testmultiplegenomes.RAST.CDS.4956 or Lelliottia_amnigena_S18_bc18__testmultiplegenomes.RAST.CDS.4955) or Lelliottia_amnigena_S18_bc18__testmultiplegenomes.RAST.CDS.4960 or (Lelliottia_amnigena_S18_bc18__testmultiplegenomes.RAST.CDS.4036 or Lelliottia_amnigena_S18_bc18__testmultiplegenomes.RAST.CDS.3735 or Lelliottia_amnigena_S18_bc18__testmultiplegenomes.RAST.CDS.1094 or Lelliottia_amnigena_S18_bc18__testmultiplegenomes.RAST.CDS.1095 or Lelliottia_amnigena_S18_bc18__testmultiplegenomes.RAST.CDS.4035 or Lelliottia_amnigena_S18_bc18__testmultiplegenomes.RAST.CDS.3736) or (Lelliottia_amnigena_S18_bc18__testmultiplegenomes.RAST.CDS.4957 or Lelliottia_amnigena_S18_bc18__testmultiplegenomes.RAST.CDS.4959 or Lelliottia_amnigena_S18_bc18__testmultiplegenomes.RAST.CDS.4958) or (Lelliottia_amnigena_S18_bc18__testmultiplegenomes.RAST.CDS.4952 or Lelliottia_amnigena_S18_bc18__testmultiplegenomes.RAST.CDS.4953 or Lelliottia_amnigena_S18_bc18__testmultiplegenomes.RAST.CDS.4954) or (Lelliottia_amnigena_S18_bc18__testmultiplegenomes.RAST.CDS.3739 or Lelliottia_amnigena_S18_bc18__testmultiplegenomes.RAST.CDS.1096 or Lelliottia_amnigena_S18_bc18__testmultiplegenomes.RAST.CDS.1097 or Lelliottia_amnigena_S18_bc18__testmultiplegenomes.RAST.CDS.4037) or Lelliottia_amnigena_S18_bc18__testmultiplegenomes.RAST.CDS.1718 or (Lelliottia_amnigena_S18_bc18__testmultiplegenomes.RAST.CDS.3738 or Lelliottia_amnigena_S18_bc18__testmultiplegenomes.RAST.CDS.1098 or Lelliottia_amnigena_S18_bc18__testmultiplegenomes.RAST.CDS.4038).
- H2O [cytosol_0] + ATP [cytosol_0] + hexanesulfonate [extracellular_0] -> ADP [cytosol_0] + Phosphate [cytosol_0] + H+ [cytosol_0] + hexanesulfonate [cytosol_0]. hexanesulfonate transport via ABC system, encoded by Lelliottia_amnigena_S18_bc18__testmultiplegenomes.RAST.CDS.4453 or Lelliottia_amnigena_S18_bc18__testmultiplegenomes.RAST.CDS.4451 or (Lelliottia_amnigena_S18_bc18__testmultiplegenomes.RAST.CDS.4449 or Lelliottia_amnigena_S18_bc18__testmultiplegenomes.RAST.CDS.4450).
- H+ [extracellular_0] + K+ [extracellular_0] <-> H+ [cytosol_0] + K+ [cytosol_0]. potassium irreversible transport via proton symporter (EC 2.A.37.-.-), encoded by Lelliottia_amnigena_S18_bc18__testmultiplegenomes.RAST.CDS.2330 or (Lelliottia_amnigena_S18_bc18__testmultiplegenomes.RAST.CDS.2803 or Lelliottia_amnigena_S18_bc18__testmultiplegenomes.RAST.CDS.2804) or (Lelliottia_amnigena_S18_bc18__testmultiplegenomes.RAST.CDS.2597 or Lelliottia_amnigena_S18_bc18__testmultiplegenomes.RAST.CDS.2598).
- Nicotinamide ribonucleotide [extracellular_0] <-> Nicotinamide ribonucleotide [cytosol_0]. NMN permease (periplasm), encoded by Lelliottia_amnigena_S18_bc18__testmultiplegenomes.RAST.CDS.4216.
- H+ [extracellular_0] + Deoxyadenosine [extracellular_0] <-> H+ [cytosol_0] + Deoxyadenosine [cytosol_0]. Transport of deoxyadenosine extracellular, encoded by Lelliottia_amnigena_S18_bc18__testmultiplegenomes.RAST.CDS.1936 or Lelliottia_amnigena_S18_bc18__testmultiplegenomes.RAST.CDS.1937.
- fe3 [extracellular_0] -> fe3 [cytosol_0]. FE3t4, encoded by Lelliottia_amnigena_S18_bc18__testmultiplegenomes.RAST.CDS.4553 and Lelliottia_amnigena_S18_bc18__testmultiplegenomes.RAST.CDS.4552.
- H+ [extracellular_0] + Uridine [extracellular_0] <-> H+ [cytosol_0] + Uridine [cytosol_0]. Uridine permease, encoded by Lelliottia_amnigena_S18_bc18__testmultiplegenomes.RAST.CDS.1936 or Lelliottia_amnigena_S18_bc18__testmultiplegenomes.RAST.CDS.1937.
- H+ [extracellular_0] + Palmitate [extracellular_0] <-> H+ [cytosol_0] + Palmitate [cytosol_0]. Hexadecanoate transport via proton symport, encoded by Lelliottia_amnigena_S18_bc18__testmultiplegenomes.RAST.CDS.5358 or Lelliottia_amnigena_S18_bc18__testmultiplegenomes.RAST.CDS.5401 or Lelliottia_amnigena_S18_bc18__testmultiplegenomes.RAST.CDS.5359 or Lelliottia_amnigena_S18_bc18__testmultiplegenomes.RAST.CDS.5403 or Lelliottia_amnigena_S18_bc18__testmultiplegenomes.RAST.CDS.5402 or Lelliottia_amnigena_S18_bc18__testmultiplegenomes.RAST.CDS.5356 or Lelliottia_amnigena_S18_bc18__testmultiplegenomes.RAST.CDS.1347.
- H2O [cytosol_0] + ATP [cytosol_0] + L-Histidine [extracellular_0] -> ADP [cytosol_0] + Phosphate [cytosol_0] + H+ [cytosol_0] + L-Histidine [cytosol_0]. ATP phosphohydrolase polar amino acid importing (EC 3.6.3.21), encoded by Lelliottia_amnigena_S18_bc18__testmultiplegenomes.RAST.CDS.1318 or (Lelliottia_amnigena_S18_bc18__testmultiplegenomes.RAST.CDS.1314 or Lelliottia_amnigena_S18_bc18__testmultiplegenomes.RAST.CDS.1315) or Lelliottia_amnigena_S18_bc18__testmultiplegenomes.RAST.CDS.1316 or Lelliottia_amnigena_S18_bc18__testmultiplegenomes.RAST.CDS.1317 or Lelliottia_amnigena_S18_bc18__testmultiplegenomes.RAST.CDS.1313.
- L-Histidine [extracellular_0] + H+ [extracellular_0] <-> L-Histidine [cytosol_0] + H+ [cytosol_0]. HISt2, encoded by unknown gene.
- H+ [extracellular_0] + Deoxycytidine [extracellular_0] <-> H+ [cytosol_0] + Deoxycytidine [cytosol_0]. Transport of deoxycytidine extracellular, encoded by (Lelliottia_amnigena_S18_bc18__testmultiplegenomes.RAST.CDS.1937 or Lelliottia_amnigena_S18_bc18__testmultiplegenomes.RAST.CDS.1936) or (Lelliottia_amnigena_S18_bc18__testmultiplegenomes.RAST.CDS.1366 or Lelliottia_amnigena_S18_bc18__testmultiplegenomes.RAST.CDS.4548).
- H2O [cytosol_0] + ATP [cytosol_0] + ethanesulfonate [extracellular_0] -> ADP [cytosol_0] + Phosphate [cytosol_0] + H+ [cytosol_0] + ethanesulfonate [cytosol_0]. ethanesulfonate transport via ABC system, encoded by Lelliottia_amnigena_S18_bc18__testmultiplegenomes.RAST.CDS.4453 or Lelliottia_amnigena_S18_bc18__testmultiplegenomes.RAST.CDS.4451 or (Lelliottia_amnigena_S18_bc18__testmultiplegenomes.RAST.CDS.4449 or Lelliottia_amnigena_S18_bc18__testmultiplegenomes.RAST.CDS.4450).
- H+ [extracellular_0] + 2-keto-3-deoxygluconate [extracellular_0] <-> H+ [cytosol_0] + 2-keto-3-deoxygluconate [cytosol_0]. 2-dehydro-3-deoxy-D-gluconate transport via proton symport, reversible, encoded by Lelliottia_amnigena_S18_bc18__testmultiplegenomes.RAST.CDS.3220.
- H+ [extracellular_0] + D-Serine [extracellular_0] <-> H+ [cytosol_0] + D-Serine [cytosol_0]. D serine transport via proton symport (EC 2.A.3.1.-), encoded by Lelliottia_amnigena_S18_bc18__testmultiplegenomes.RAST.CDS.3302.
- L-Serine [extracellular_0] + H+ [extracellular_0] <-> L-Serine [cytosol_0] + H+ [cytosol_0]. SERt2 (EC 2.A.42.-.-), encoded by Lelliottia_amnigena_S18_bc18__testmultiplegenomes.RAST.CDS.3302 or Lelliottia_amnigena_S18_bc18__testmultiplegenomes.RAST.CDS.1797.
- H2O [cytosol_0] + ATP [cytosol_0] + Ferrichrome [extracellular_0] -> ADP [cytosol_0] + Phosphate [cytosol_0] + H+ [cytosol_0] + Ferrichrome [cytosol_0]. ferrichrome transport via ABC system, encoded by Lelliottia_amnigena_S18_bc18__testmultiplegenomes.RAST.CDS.3670 and Lelliottia_amnigena_S18_bc18__testmultiplegenomes.RAST.CDS.3669 and Lelliottia_amnigena_S18_bc18__testmultiplegenomes.RAST.CDS.3668.
- H2O [cytosol_0] + ATP [cytosol_0] + D-Methionine [extracellular_0] -> ADP [cytosol_0] + Phosphate [cytosol_0] + H+ [cytosol_0] + D-Methionine [cytosol_0]. D methionine transport via ABC system (EC 7.4.2.j), encoded by (Lelliottia_amnigena_S18_bc18__testmultiplegenomes.RAST.CDS.4862 or Lelliottia_amnigena_S18_bc18__testmultiplegenomes.RAST.CDS.3720 or Lelliottia_amnigena_S18_bc18__testmultiplegenomes.RAST.CDS.3939 or Lelliottia_amnigena_S18_bc18__testmultiplegenomes.RAST.CDS.4863) and (Lelliottia_amnigena_S18_bc18__testmultiplegenomes.RAST.CDS.3941 or Lelliottia_amnigena_S18_bc18__testmultiplegenomes.RAST.CDS.4861 or Lelliottia_amnigena_S18_bc18__testmultiplegenomes.RAST.CDS.3721).
- L-Aspartate [extracellular_0] + H+ [extracellular_0] <-> L-Aspartate [cytosol_0] + H+ [cytosol_0]. Aspartate-H+ symport, encoded by Lelliottia_amnigena_S18_bc18__testmultiplegenomes.RAST.CDS.3174 or Lelliottia_amnigena_S18_bc18__testmultiplegenomes.RAST.CDS.3174.
- L-Aspartate [extracellular_0] + 3 H+ [extracellular_0] -> L-Aspartate [cytosol_0] + 3 H+ [cytosol_0]. L-asparate transport via proton symport (3 H), encoded by Lelliottia_amnigena_S18_bc18__testmultiplegenomes.RAST.CDS.769 or Lelliottia_amnigena_S18_bc18__testmultiplegenomes.RAST.CDS.3240.
- L-Alanine [extracellular_0] + H+ [extracellular_0] <-> L-Alanine [cytosol_0] + H+ [cytosol_0]. L-alanine transport in via proton symport, encoded by Lelliottia_amnigena_S18_bc18__testmultiplegenomes.RAST.CDS.3528.
- H2O [cytosol_0] + ATP [cytosol_0] + Gly-Cys [extracellular_0] -> ADP [cytosol_0] + Phosphate [cytosol_0] + H+ [cytosol_0] + Gly-Cys [cytosol_0]. Gly-Cys ABC transporters (EC 3.A.1.5.-), encoded by Lelliottia_amnigena_S18_bc18__testmultiplegenomes.RAST.CDS.468 or Lelliottia_amnigena_S18_bc18__testmultiplegenomes.RAST.CDS.467.
- H+ [extracellular_0] + Deoxyguanosine [extracellular_0] <-> H+ [cytosol_0] + Deoxyguanosine [cytosol_0]. deoxyguanosine transport in via proton symport (periplasm), encoded by Lelliottia_amnigena_S18_bc18__testmultiplegenomes.RAST.CDS.1937 or Lelliottia_amnigena_S18_bc18__testmultiplegenomes.RAST.CDS.1936.
- H2O [cytosol_0] + ATP [cytosol_0] + Putrescine [extracellular_0] -> ADP [cytosol_0] + Phosphate [cytosol_0] + H+ [cytosol_0] + Putrescine [cytosol_0]. putrescine transport via ABC system (EC 3.6.3.31), encoded by (Lelliottia_amnigena_S18_bc18__testmultiplegenomes.RAST.CDS.4343 and Lelliottia_amnigena_S18_bc18__testmultiplegenomes.RAST.CDS.4344 and Lelliottia_amnigena_S18_bc18__testmultiplegenomes.RAST.CDS.4342) or Lelliottia_amnigena_S18_bc18__testmultiplegenomes.RAST.CDS.4660 or Lelliottia_amnigena_S18_bc18__testmultiplegenomes.RAST.CDS.4659 or (Lelliottia_amnigena_S18_bc18__testmultiplegenomes.RAST.CDS.4340 or Lelliottia_amnigena_S18_bc18__testmultiplegenomes.RAST.CDS.4339 or Lelliottia_amnigena_S18_bc18__testmultiplegenomes.RAST.CDS.4338) or Lelliottia_amnigena_S18_bc18__testmultiplegenomes.RAST.CDS.4663 or (Lelliottia_amnigena_S18_bc18__testmultiplegenomes.RAST.CDS.4662 or Lelliottia_amnigena_S18_bc18__testmultiplegenomes.RAST.CDS.4661).
- H+ [extracellular_0] + Glucuronate [extracellular_0] <-> H+ [cytosol_0] + Glucuronate [cytosol_0]. D glucuronate transport via proton symport reversible (EC 2.A.1.14.-), encoded by Lelliottia_amnigena_S18_bc18__testmultiplegenomes.RAST.CDS.2130 or Lelliottia_amnigena_S18_bc18__testmultiplegenomes.RAST.CDS.4299.
- H+ [extracellular_0] + XAN [extracellular_0] <-> H+ [cytosol_0] + XAN [cytosol_0]. Xanthine ion-coupled transport (EC 2.A.40.-.-), encoded by Lelliottia_amnigena_S18_bc18__testmultiplegenomes.RAST.CDS.2940 or Lelliottia_amnigena_S18_bc18__testmultiplegenomes.RAST.CDS.2940.
- H+ [extracellular_0] + L-Asparagine [extracellular_0] <-> H+ [cytosol_0] + L-Asparagine [cytosol_0]. L-asparagine transport in via proton symport, encoded by Lelliottia_amnigena_S18_bc18__testmultiplegenomes.RAST.CDS.166.
- H+ [extracellular_0] + Phenylpropanoate [extracellular_0] <-> H+ [cytosol_0] + Phenylpropanoate [cytosol_0]. 3-phenylpropionate transport via proton symport, reversible (periplasm), encoded by Lelliottia_amnigena_S18_bc18__testmultiplegenomes.RAST.CDS.1486.
- H+ [extracellular_0] + Deoxyinosine [extracellular_0] <-> H+ [cytosol_0] + Deoxyinosine [cytosol_0]. deoxyinosine transport in via proton symport (periplasm), encoded by Lelliottia_amnigena_S18_bc18__testmultiplegenomes.RAST.CDS.1937 or Lelliottia_amnigena_S18_bc18__testmultiplegenomes.RAST.CDS.1936.
- H2O [cytosol_0] + ATP [cytosol_0] + L-Arabinose [extracellular_0] -> ADP [cytosol_0] + Phosphate [cytosol_0] + H+ [cytosol_0] + L-Arabinose [cytosol_0]. L arabinose transport via ABC system, encoded by (Lelliottia_amnigena_S18_bc18__testmultiplegenomes.RAST.CDS.765 or Lelliottia_amnigena_S18_bc18__testmultiplegenomes.RAST.CDS.766) or (Lelliottia_amnigena_S18_bc18__testmultiplegenomes.RAST.CDS.763 or Lelliottia_amnigena_S18_bc18__testmultiplegenomes.RAST.CDS.764) or Lelliottia_amnigena_S18_bc18__testmultiplegenomes.RAST.CDS.275 or Lelliottia_amnigena_S18_bc18__testmultiplegenomes.RAST.CDS.762.
- H2O [cytosol_0] + ATP [cytosol_0] + Amylotriose [extracellular_0] -> ADP [cytosol_0] + Phosphate [cytosol_0] + H+ [cytosol_0] + Amylotriose [cytosol_0]. ATP phosphohydrolase disaccharide importing (EC 3.6.3.18), encoded by Lelliottia_amnigena_S18_bc18__testmultiplegenomes.RAST.CDS.3134 or Lelliottia_amnigena_S18_bc18__testmultiplegenomes.RAST.CDS.3133.
- H+ [extracellular_0] + D-Galacturonate [extracellular_0] <-> H+ [cytosol_0] + D-Galacturonate [cytosol_0]. D galacturonate transport via proton symport reversible (EC 2.A.1.14.-), encoded by Lelliottia_amnigena_S18_bc18__testmultiplegenomes.RAST.CDS.4299 or Lelliottia_amnigena_S18_bc18__testmultiplegenomes.RAST.CDS.2130.
- H+ [extracellular_0] + D-Alanine [extracellular_0] <-> H+ [cytosol_0] + D-Alanine [cytosol_0]. D alanine transport via proton symport (EC 2.A.3.1.-), encoded by Lelliottia_amnigena_S18_bc18__testmultiplegenomes.RAST.CDS.3302 or Lelliottia_amnigena_S18_bc18__testmultiplegenomes.RAST.CDS.3302.
- H2O [cytosol_0] + ATP [cytosol_0] + L-Aspartate [extracellular_0] -> ADP [cytosol_0] + Phosphate [cytosol_0] + L-Aspartate [cytosol_0] + H+ [cytosol_0]. ATP phosphohydrolase polar amino acid importing (EC 3.6.3.21), encoded by Lelliottia_amnigena_S18_bc18__testmultiplegenomes.RAST.CDS.4139 or Lelliottia_amnigena_S18_bc18__testmultiplegenomes.RAST.CDS.4141 or Lelliottia_amnigena_S18_bc18__testmultiplegenomes.RAST.CDS.4140 or Lelliottia_amnigena_S18_bc18__testmultiplegenomes.RAST.CDS.4142.
- H+ [extracellular_0] + D-Galactonate [extracellular_0] <-> H+ [cytosol_0] + D-Galactonate [cytosol_0]. D-galactonate transport via proton symport (periplasm), encoded by Lelliottia_amnigena_S18_bc18__testmultiplegenomes.RAST.CDS.2854.
- H2O [cytosol_0] + ATP [cytosol_0] + K+ [extracellular_0] -> ADP [cytosol_0] + Phosphate [cytosol_0] + H+ [cytosol_0] + K+ [cytosol_0]. K plus importing ATPase (EC 3.6.3.10, 3.6.3.12, 7.2.2.d), encoded by Lelliottia_amnigena_S18_bc18__testmultiplegenomes.RAST.CDS.4176 or Lelliottia_amnigena_S18_bc18__testmultiplegenomes.RAST.CDS.4175 or Lelliottia_amnigena_S18_bc18__testmultiplegenomes.RAST.CDS.4177.
- Fe2+ [cytosol_0] <-> Fe2+ [extracellular_0]. iron (II) transport via diffusion (extracellular to periplasm), encoded by (Lelliottia_amnigena_S18_bc18__testmultiplegenomes.RAST.CDS.4550 or Lelliottia_amnigena_S18_bc18__testmultiplegenomes.RAST.CDS.4549) or (Lelliottia_amnigena_S18_bc18__testmultiplegenomes.RAST.CDS.2439 or Lelliottia_amnigena_S18_bc18__testmultiplegenomes.RAST.CDS.2440).
- H2O [cytosol_0] + ATP [cytosol_0] + Maltose [extracellular_0] -> ADP [cytosol_0] + Phosphate [cytosol_0] + H+ [cytosol_0] + Maltose [cytosol_0]. Maltose-ABC transport (EC 3.6.3.18, 3.6.3.19, 3.A.1.1.-), encoded by Lelliottia_amnigena_S18_bc18__testmultiplegenomes.RAST.CDS.3132 or (Lelliottia_amnigena_S18_bc18__testmultiplegenomes.RAST.CDS.3774 or Lelliottia_amnigena_S18_bc18__testmultiplegenomes.RAST.CDS.1843) or Lelliottia_amnigena_S18_bc18__testmultiplegenomes.RAST.CDS.3134 or Lelliottia_amnigena_S18_bc18__testmultiplegenomes.RAST.CDS.275 or Lelliottia_amnigena_S18_bc18__testmultiplegenomes.RAST.CDS.3131 or (Lelliottia_amnigena_S18_bc18__testmultiplegenomes.RAST.CDS.1842 or Lelliottia_amnigena_S18_bc18__testmultiplegenomes.RAST.CDS.3774) or Lelliottia_amnigena_S18_bc18__testmultiplegenomes.RAST.CDS.3133 or (Lelliottia_amnigena_S18_bc18__testmultiplegenomes.RAST.CDS.3130 or Lelliottia_amnigena_S18_bc18__testmultiplegenomes.RAST.CDS.3129).
- H2O [cytosol_0] + ATP [cytosol_0] + Isethionate [extracellular_0] -> ADP [cytosol_0] + Phosphate [cytosol_0] + H+ [cytosol_0] + Isethionate [cytosol_0]. Isethionate transport via ABC system, encoded by Lelliottia_amnigena_S18_bc18__testmultiplegenomes.RAST.CDS.4453 or Lelliottia_amnigena_S18_bc18__testmultiplegenomes.RAST.CDS.4451 or (Lelliottia_amnigena_S18_bc18__testmultiplegenomes.RAST.CDS.4450 or Lelliottia_amnigena_S18_bc18__testmultiplegenomes.RAST.CDS.4449).
- H2O [cytosol_0] + ATP [cytosol_0] + butanesulfonate [extracellular_0] -> ADP [cytosol_0] + Phosphate [cytosol_0] + H+ [cytosol_0] + butanesulfonate [cytosol_0]. butanesulfonate transport via ABC system, encoded by Lelliottia_amnigena_S18_bc18__testmultiplegenomes.RAST.CDS.4453 or Lelliottia_amnigena_S18_bc18__testmultiplegenomes.RAST.CDS.4451 or (Lelliottia_amnigena_S18_bc18__testmultiplegenomes.RAST.CDS.4450 or Lelliottia_amnigena_S18_bc18__testmultiplegenomes.RAST.CDS.4449).
- H2O [cytosol_0] + ATP [cytosol_0] + BET [extracellular_0] -> ADP [cytosol_0] + Phosphate [cytosol_0] + H+ [cytosol_0] + BET [cytosol_0]. Glycine betaine transport via ABC system (EC 3.A.1.12.-), encoded by Lelliottia_amnigena_S18_bc18__testmultiplegenomes.RAST.CDS.1134 or Lelliottia_amnigena_S18_bc18__testmultiplegenomes.RAST.CDS.1135 or (Lelliottia_amnigena_S18_bc18__testmultiplegenomes.RAST.CDS.1136 or Lelliottia_amnigena_S18_bc18__testmultiplegenomes.RAST.CDS.1137) or Lelliottia_amnigena_S18_bc18__testmultiplegenomes.RAST.CDS.1692 or Lelliottia_amnigena_S18_bc18__testmultiplegenomes.RAST.CDS.1690 or Lelliottia_amnigena_S18_bc18__testmultiplegenomes.RAST.CDS.1691 or Lelliottia_amnigena_S18_bc18__testmultiplegenomes.RAST.CDS.1133.
- H+ [extracellular_0] + BET [extracellular_0] <-> H+ [cytosol_0] + BET [cytosol_0]. Glycine betaine transport via proton symport reversible (EC 2.A.1.6.-), encoded by Lelliottia_amnigena_S18_bc18__testmultiplegenomes.RAST.CDS.3222 or Lelliottia_amnigena_S18_bc18__testmultiplegenomes.RAST.CDS.3531 or Lelliottia_amnigena_S18_bc18__testmultiplegenomes.RAST.CDS.3223.
- L-Tryptophan [extracellular_0] + H+ [extracellular_0] <-> L-Tryptophan [cytosol_0] + H+ [cytosol_0]. L-tryptophan transport in via proton symport (EC 2.A.3.1.-), encoded by (Lelliottia_amnigena_S18_bc18__testmultiplegenomes.RAST.CDS.2191 or Lelliottia_amnigena_S18_bc18__testmultiplegenomes.RAST.CDS.2190) or Lelliottia_amnigena_S18_bc18__testmultiplegenomes.RAST.CDS.3632.
- H2O [cytosol_0] + ATP [cytosol_0] + Sulfate [extracellular_0] -> ADP [cytosol_0] + Phosphate [cytosol_0] + Sulfate [cytosol_0] + H+ [cytosol_0]. sulfate transporting ATPase (EC 3.6.3.25), encoded by (Lelliottia_amnigena_S18_bc18__testmultiplegenomes.RAST.CDS.1386 and Lelliottia_amnigena_S18_bc18__testmultiplegenomes.RAST.CDS.1388 and Lelliottia_amnigena_S18_bc18__testmultiplegenomes.RAST.CDS.1387 and Lelliottia_amnigena_S18_bc18__testmultiplegenomes.RAST.CDS.1389) or Lelliottia_amnigena_S18_bc18__testmultiplegenomes.RAST.CDS.1378.
- H2O [cytosol_0] + ATP [cytosol_0] + fe3 [extracellular_0] -> ADP [cytosol_0] + Phosphate [cytosol_0] + H+ [cytosol_0] + fe3 [cytosol_0]. ATP phosphohydrolase ferric ion transporting (EC 3.6.3.30, 7.2.2.e), encoded by unknown gene.
- H+ [extracellular_0] + Myristic acid [extracellular_0] <-> H+ [cytosol_0] + Myristic acid [cytosol_0]. Tetradecanoate transport via proton symport, encoded by Lelliottia_amnigena_S18_bc18__testmultiplegenomes.RAST.CDS.1347 or Lelliottia_amnigena_S18_bc18__testmultiplegenomes.RAST.CDS.5356 or Lelliottia_amnigena_S18_bc18__testmultiplegenomes.RAST.CDS.5402 or Lelliottia_amnigena_S18_bc18__testmultiplegenomes.RAST.CDS.5403 or Lelliottia_amnigena_S18_bc18__testmultiplegenomes.RAST.CDS.5359 or Lelliottia_amnigena_S18_bc18__testmultiplegenomes.RAST.CDS.5401 or Lelliottia_amnigena_S18_bc18__testmultiplegenomes.RAST.CDS.5358.
- H+ [extracellular_0] + D-Glucarate [extracellular_0] <-> H+ [cytosol_0] + D-Glucarate [cytosol_0]. D glucarate transport via proton symport reversible (EC 2.A.3.1.-), encoded by Lelliottia_amnigena_S18_bc18__testmultiplegenomes.RAST.CDS.2156 or Lelliottia_amnigena_S18_bc18__testmultiplegenomes.RAST.CDS.1789.
- H2O [cytosol_0] + ATP [cytosol_0] + Phosphonate [extracellular_0] -> ADP [cytosol_0] + Phosphate [cytosol_0] + H+ [cytosol_0] + Phosphonate [cytosol_0]. phosphonate transporting ATPase (EC 3.6.3.28, 7.3.2.2), encoded by Lelliottia_amnigena_S18_bc18__testmultiplegenomes.RAST.CDS.3213 or Lelliottia_amnigena_S18_bc18__testmultiplegenomes.RAST.CDS.3212 or Lelliottia_amnigena_S18_bc18__testmultiplegenomes.RAST.CDS.3211.
- Mn2+ [extracellular_0] + H+ [extracellular_0] -> Mn2+ [cytosol_0] + H+ [cytosol_0]. manganese transport in via proton symport (EC 2.A.55.-.-), encoded by Lelliottia_amnigena_S18_bc18__testmultiplegenomes.RAST.CDS.1365.
- H+ [extracellular_0] + Guanosine [extracellular_0] <-> H+ [cytosol_0] + Guanosine [cytosol_0]. Guanosine ion-coupled transport, encoded by Lelliottia_amnigena_S18_bc18__testmultiplegenomes.RAST.CDS.1936 or Lelliottia_amnigena_S18_bc18__testmultiplegenomes.RAST.CDS.1937.
- H2O [cytosol_0] + ATP [cytosol_0] + L-Methionine S-oxide [extracellular_0] -> ADP [cytosol_0] + Phosphate [cytosol_0] + H+ [cytosol_0] + L-Methionine S-oxide [cytosol_0]. L-methionine S-oxide transport via ABC system, encoded by (Lelliottia_amnigena_S18_bc18__testmultiplegenomes.RAST.CDS.3721 or Lelliottia_amnigena_S18_bc18__testmultiplegenomes.RAST.CDS.4861 or Lelliottia_amnigena_S18_bc18__testmultiplegenomes.RAST.CDS.3941) and (Lelliottia_amnigena_S18_bc18__testmultiplegenomes.RAST.CDS.4862 or Lelliottia_amnigena_S18_bc18__testmultiplegenomes.RAST.CDS.4863 or Lelliottia_amnigena_S18_bc18__testmultiplegenomes.RAST.CDS.3939 or Lelliottia_amnigena_S18_bc18__testmultiplegenomes.RAST.CDS.3720).